One subsystem of EMBL GEMs Zimmermannella faecalis ATCC 13722 B187, a genome-scale metabolic model of Zimmermannella faecalis ATCC 13722 B187: 4 reactions and 2 genes.
The model file names no subsystems; reactions are grouped by the subsystem or pathway that their identifiers have in BiGG, VMH, KEGG or MetaCyc, so a group may be only a fragment of its pathway.

- 4-Amino-5-hydroxymethyl-2-methylpyrimidine + CTP => 4-Amino-2-methyl-5-phosphomethylpyrimidine + CDP + H+ in the cytosol. Hydroxymethylpyrimidine kinase (CTP), encoded by WP_019618964.1.
- 4-Amino-5-hydroxymethyl-2-methylpyrimidine + UTP => 4-Amino-2-methyl-5-phosphomethylpyrimidine + H+ + UDP in the cytosol. Hydroxymethylpyrimidine kinase (UTP), encoded by WP_019618964.1.
- 4-Amino-5-hydroxymethyl-2-methylpyrimidine + GTP => 4-Amino-2-methyl-5-phosphomethylpyrimidine + GDP + H+ in the cytosol. Hydroxymethylpyrimidine kinase (GTP), encoded by WP_019618964.1.
- D-4'-Phosphopantothenate + CTP + L-Cysteine => N-((R)-4-Phosphopantothenoyl)-L-cysteine + CDP + H+ + Phosphate in the cytosol. Phosphopantothenate-cysteine ligase (EC 6.3.2.5), encoded by WP_019617509.1.

Subsystem: Vitamins and Cofactor Biosynthesis